Pathway: RNA polymerase - Marinobacter salinisoli
KEGG pathway msan03020
Organism: Marinobacter salinisoli (Prokaryotes > Bacteria > other Gammaproteobacteria > Marinobacter)
Genes are placed on KEGG's reference pathway by orthology. The organism may not use every step.
Class: Genetic Information Processing > Transcription

Genes
* rpoB (LPB19_06260): DNA-directed RNA polymerase subunit beta [K03043; EC 2.7.7.6]
* rpoC (LPB19_06265): DNA-directed RNA polymerase subunit beta' [K03046; EC 2.7.7.6]
* rpoA (LPB19_06420): DNA-directed RNA polymerase subunit alpha [K03040; EC 2.7.7.6]
* rpoZ (LPB19_05880): DNA-directed RNA polymerase subunit omega [K03060; EC 2.7.7.6]
